L-histidine degradation into L-glutamate in Mesobacillus selenatarsenatis SF-1

Class: Amino-acid degradation. Proteins placed by automatic annotation (unreviewed entries).

Sub-pathway: N-formimidoyl-L-glutamate from L-histidine
Step 1 of 3: histidine ammonia-lyase (EC 4.3.1.3). Genes: hutH (SAMD00020551_2154, A0A0A8X4P6)
  L-histidine = trans-urocanate + NH4(+) [RHEA:21232]
Step 2 of 3: urocanate hydratase (EC 4.2.1.49). Genes: hutU (SAMD00020551_2153, A0A0A8X795)
  4-imidazolone-5-propanoate = trans-urocanate + H2O [RHEA:13101]
Step 3 of 3: imidazolonepropionase (EC 3.5.2.7). Genes: hutI (SAMD00020551_2152, A0A0A8X1Z6)
  4-imidazolone-5-propanoate + H2O = N-formimidoyl-L-glutamate [RHEA:23660]
